Nitrate reduction (assimilation) in Tuber melanosporum Mel28

Class: Nitrogen metabolism. Proteins placed by automatic annotation (unreviewed entries).

Member: nitrite reductase [NAD(P)H] (EC 1.7.1.4); nitrite reductase (NADH) (EC 1.7.1.15). Genes: GSTUM_00010229001 (D5GLJ0)
  NH4(+) + 3 NAD(+) + 2 H2O = nitrite + 3 NADH + 5 H(+) [RHEA:24628]
  NH4(+) + 3 NADP(+) + 2 H2O = nitrite + 3 NADPH + 5 H(+) [RHEA:24632]
